Pathway: Cyanoamino acid metabolism - Abyssibius alkaniclasticus
KEGG pathway aalk00460
Organism: Abyssibius alkaniclasticus (Prokaryotes > Bacteria > Alphaproteobacteria > Abyssibius)
Derived from the reference map by orthology, which does not show that the pathway is active here.
Only part of this genome's gene assignments is listed here.
Class: Metabolism > Metabolism of other amino acids

Reactions
3-Cyano-L-alanine => gamma-Glutamyl-beta-cyanoalanine. 3-Cyano-L-alanine + L-Glutamate <=> gamma-Glutamyl-beta-cyanoalanine + H2O (R03970, EC 2.3.2.2). Catalysed by gamma-glutamyltranspeptidase / glutathione hydrolase: LGT41_0006180.
3-Aminopropiononitrile => gamma-Glutamyl-beta-aminopropiononitrile. 3-Aminopropiononitrile + L-Glutamate <=> gamma-Glutamyl-beta-aminopropiononitrile + H2O (R03971, EC 2.3.2.2). Catalysed by gamma-glutamyltranspeptidase / glutathione hydrolase: LGT41_0006180.
Glycine <=> L-Serine. 5,10-Methylenetetrahydrofolate + Glycine + H2O <=> Tetrahydrofolate + L-Serine (R00945, EC 2.1.2.1). Catalysed by glycine hydroxymethyltransferase: LGT41_0002010, LGT41_0014845.
